Metabolic network seed_Seed257313_1 of Bordetella pertussis (strain Tohama I / ATCC BAA-589 / NCTC 13251): one group of reactions.

- 3-Hydroxy-L-kynurenine hydrolase (rxn01930): 3-hydroxy-L-kynurenine + H2O => L-alanine + 3-hydroxyanthranilate + H(+) [cytoplasm]. Genes: peg.480

Group: Hydrolases: acting on carbon-carbon bonds (EC 3.7)
